Organism: Corynebacterium pelargi. Proteins placed by automatic annotation (unreviewed entries).

Member: apolipoprotein N-acyltransferase (EC 2.3.1.269). Genes: lnt (CPELA_05655, A0A410W8X1)
  N-terminal S-1,2-diacyl-sn-glyceryl-L-cysteinyl-[lipoprotein] + a glycerophospholipid = N-acyl-S-1,2-diacyl-sn-glyceryl-L-cysteinyl-[lipoprotein] + a 2-acyl-sn-glycero-3-phospholipid + H(+) [RHEA:48228]

Pathway: lipoprotein biosynthesis (N-acyl transfer) (protein modification) in Corynebacterium pelargi.
